Terpenoid backbone biosynthesis - Helicoverpa armigera (cotton bollworm)
KEGG pathway haw00900
Organism: Helicoverpa armigera (cotton bollworm) (Eukaryotes > Animals > Insects > Lepidoptera)
The steps and any description are KEGG's general ones. This genome's genes are matched to them by orthology.
Class: Metabolism > Metabolism of terpenoids and polyketides

Terpenoids, also known as isoprenoids, are a large class of natural products consisting of isoprene (C5) units. There are two biosynthetic pathways, the mevalonate pathway and the non-mevalonate pathway or the MEP/DOXP pathway, for the terpenoid building blocks: isopentenyl diphosphate (IPP) and dimethylallyl diphosphate (DMAPP). The action of prenyltransferases then generates higher-order building blocks: geranyl diphosphate (GPP), farsenyl diphosphate (FPP), and geranylgeranyl diphosphate (GGPP), which are the precursors of monoterpenoids (C10), sesquiterpenoids (C15), and diterpenoids (C20), respectively. Condensation of these building blocks gives rise to the precursors of sterols (C30) and carotenoids (C40). The MEP/DOXP pathway is absent in higher animals and fungi, but in green plants the MEP/DOXP and mevalonate pathways co-exist in separate cellular compartments. The MEP/DOXP pathway, operating in the plastids, is responsible for the formation of essential oil monoterpenes and linalyl acetate, some sesquiterpenes, diterpenes, and carotenoids and phytol. The mevalonate pathway, operating in the cytosol, gives rise to triterpenes, sterols, and most sesquiterpenes.

## C5 isoprenoid biosynthesis, mevalonate pathway (module M00095, complete in this genome)
(1) Acetyl-CoA <=> Acetoacetyl-CoA. 2 Acetyl-CoA <=> CoA + Acetoacetyl-CoA (R00238, EC 2.3.1.9). Catalysed by acetyl-CoA C-acetyltransferase: Acat1 (110370258).
(2) Acetoacetyl-CoA + Acetyl-CoA => (S)-3-Hydroxy-3-methylglutaryl-CoA. (S)-3-Hydroxy-3-methylglutaryl-CoA + CoA <=> Acetyl-CoA + H2O + Acetoacetyl-CoA (R01978, EC 2.3.3.10). Catalysed by hydroxymethylglutaryl-CoA synthase: Hmg-s (110371247).
(3) (S)-3-Hydroxy-3-methylglutaryl-CoA => (R)-Mevalonate. (R)-Mevalonate + CoA + 2 NADP+ <=> (S)-3-Hydroxy-3-methylglutaryl-CoA + 2 NADPH + 2 H+ (R02082, EC 1.1.1.34). Catalysed by hydroxymethylglutaryl-CoA reductase (NADPH): Hmgcr (110382245).
(4) (R)-Mevalonate => (R)-5-Phosphomevalonate. ATP + (R)-Mevalonate <=> ADP + (R)-5-Phosphomevalonate (R02245, EC 2.7.1.36). Catalysed by mevalonate kinase: Mk (110370957).
(5) (R)-5-Phosphomevalonate => (R)-5-Diphosphomevalonate. ATP + (R)-5-Phosphomevalonate <=> ADP + (R)-5-Diphosphomevalonate (R03245, EC 2.7.4.2). Catalysed by phosphomevalonate kinase: Mpk (110384249).
(6) (R)-5-Diphosphomevalonate => Isopentenyl diphosphate. ATP + (R)-5-Diphosphomevalonate <=> ADP + Orthophosphate + Isopentenyl diphosphate + CO2 (R01121, EC 4.1.1.33). Catalysed by diphosphomevalonate decarboxylase: Mvd (110380524).
(7) Isopentenyl diphosphate <=> Dimethylallyl diphosphate. Reaction R01123. No gene is listed for this step.

## C10-C20 isoprenoid biosynthesis, non-plant eukaryotes (module M00367, complete in this genome)
(1) Dimethylallyl diphosphate + Isopentenyl diphosphate => Geranyl diphosphate. Dimethylallyl diphosphate + Isopentenyl diphosphate <=> Diphosphate + Geranyl diphosphate (R01658, EC 2.5.1.1). Catalysed by farnesyl diphosphate synthase: 110370630; geranylgeranyl diphosphate synthase, type III: qm (110383989).
(2) Geranyl diphosphate + Isopentenyl diphosphate => trans,trans-Farnesyl diphosphate. Geranyl diphosphate + Isopentenyl diphosphate <=> Diphosphate + trans,trans-Farnesyl diphosphate (R02003, EC 2.5.1.10). Catalysed by farnesyl diphosphate synthase: 110370630; geranylgeranyl diphosphate synthase, type III: qm.
(3) trans,trans-Farnesyl diphosphate + Isopentenyl diphosphate => Geranylgeranyl diphosphate. trans,trans-Farnesyl diphosphate + Isopentenyl diphosphate <=> Diphosphate + Geranylgeranyl diphosphate (R02061, EC 2.5.1.29). Catalysed by geranylgeranyl diphosphate synthase, type III: qm.

## Further reactions
  trans,trans-Farnesyl diphosphate => ditrans,polycis-Polyprenyl diphosphate. trans,trans-Farnesyl diphosphate + n Isopentenyl diphosphate <=> ditrans,polycis-Polyprenyl diphosphate + n Diphosphate (R05556, EC 2.5.1.87). Catalysed by ditrans,polycis-polyprenyl diphosphate synthase: Dhdds (110377390); dehydrodolichyl diphosphate syntase complex subunit NUS1: Tango14 (110372933).
  (2E,6E)-Farnesol <=> 2-trans,6-trans-Farnesal. (2E,6E)-Farnesol + NADP+ <=> 2-trans,6-trans-Farnesal + NADPH + H+ (R03264, EC 1.1.1.216). Catalysed by NADP+-dependent farnesol dehydrogenase: 110372216.
  trans,trans-Farnesyl diphosphate => all-trans-Decaprenyl diphosphate. trans,trans-Farnesyl diphosphate + 7 Isopentenyl diphosphate <=> all-trans-Decaprenyl diphosphate + 7 Diphosphate (R09249, EC 2.5.1.91). Catalysed by decaprenyl-diphosphate synthase subunit 1: qless (110374287); decaprenyl-diphosphate synthase subunit 2: 110379249.
  trans,trans-Farnesyl diphosphate => S-Farnesyl protein. trans,trans-Farnesyl diphosphate + Protein-cysteine <=> S-Farnesyl protein + Diphosphate (R09844, EC 2.5.1.58). Catalysed by protein farnesyltransferase subunit beta: Fntb (110373406); protein farnesyltransferase/geranylgeranyltransferase type-1 subunit alpha: Fnta (110383240).
  S-Farnesyl protein => Protein C-terminal S-farnesyl-L-cysteine. S-Farnesyl protein + H2O <=> Protein C-terminal S-farnesyl-L-cysteine + Peptide (R09845, EC 3.4.24.84). Catalysed by STE24 endopeptidase: 110370309; intramembrane prenyl-peptidase: Sras (110373462).
  Protein C-terminal S-farnesyl-L-cysteine => Protein C-terminal S-farnesyl-L-cysteine methyl ester. S-Adenosyl-L-methionine + Protein C-terminal S-farnesyl-L-cysteine <=> S-Adenosyl-L-homocysteine + Protein C-terminal S-farnesyl-L-cysteine methyl ester (R04496, EC 2.1.1.100). Catalysed by protein-S-isoprenylcysteine O-methyltransferase: ste14 (110383716).

## Modules complete in this genome
  C10-C20 isoprenoid biosynthesis, non-plant eukaryotes (M00367)
  C5 isoprenoid biosynthesis, mevalonate pathway (M00095)
